# Secondary metabolism > phenolics > flavonoid biosynthesis > flavanones > chalcone isomerase

Organism: Anthoceros agrestis
Source: MapMan bin assignment (PLAZA 5.0)

Genes assigned to this bin (3):
- AagrBONN_evm.TU.Sc2ySwM_369.401
- AagrBONN_evm.TU.Sc2ySwM_369.397
- AagrBONN_evm.TU.Sc2ySwM_117.3318

Identifier: 9.2.2.3.1
Parent bin: Secondary metabolism > phenolics > flavonoid biosynthesis > flavanones
